Organism: Rhizopus azygosporus. Proteins placed by automatic annotation (unreviewed entries).

Sub-pathway: N(2)-acetyl-L-ornithine from L-glutamate
Step 1 of 4: amino-acid N-acetyltransferase (EC 2.3.1.1). Genes: ARG2_1 (CU097_002889, A0A367JAP5), ARG2_2 (CU097_009481, A0A367K186)
  L-glutamate + acetyl-CoA = N-acetyl-L-glutamate + CoA + H(+) [RHEA:24292]
Step 1 of 4: amino-acid N-acetyltransferase (EC 2.3.1.1); glutamate N-acetyltransferase (EC 2.3.1.35). Genes: CU097_007675 (A0A367KBZ9)
  L-glutamate + acetyl-CoA = N-acetyl-L-glutamate + CoA + H(+) [RHEA:24292]
  N(2)-acetyl-L-ornithine + L-glutamate = N-acetyl-L-glutamate + L-ornithine [RHEA:15349]
Step 2 of 4: acetylglutamate kinase (EC 2.7.2.8). Genes: CU097_005432 (A0A367JFH0), CU097_011100 (A0A367JKS4)
  N-acetyl-L-glutamate + ATP = N-acetyl-L-glutamyl 5-phosphate + ADP [RHEA:14629]

Not placed at a step:
Other members. Genes: ARG1_1 (CU097_006374, A0A367J177), ARG8 (CU097_012659, A0A367JSV3), ARG1_2 (CU097_012077, A0A367JUD4)

Pathway: L-arginine biosynthesis (amino-acid biosynthesis) in Rhizopus azygosporus.
